Organism: Kluyvera genomosp. 2. Proteins placed by automatic annotation (unreviewed entries).

Sub-pathway: precorrin-2 from uroporphyrinogen III
Step 1 of 1: uroporphyrinogen-III C-methyltransferase (EC 2.1.1.107); precorrin-2 dehydrogenase (EC 1.3.1.76); sirohydrochlorin ferrochelatase (EC 4.99.1.4). Genes: cobA (C8256_06425, A0A2T2Y5Y6)
  uroporphyrinogen III + 2 S-adenosyl-L-methionine = precorrin-2 + 2 S-adenosyl-L-homocysteine + H(+) [RHEA:32459]
  precorrin-2 + NAD(+) = sirohydrochlorin + NADH + 2 H(+) [RHEA:15613]
  siroheme + 2 H(+) = sirohydrochlorin + Fe(2+) [RHEA:24360]

Pathway: siroheme biosynthesis (porphyrin-containing compound metabolism) in Kluyvera genomosp. 2.
